A KEGG organism pathway
Organism: Thalassomonas actiniarum (Prokaryotes > Bacteria > other Gammaproteobacteria > Thalassomonas)
Genes are placed on KEGG's reference pathway by orthology. The organism may not use every step.

[Reactions]
UDP-glucose <=> UDP-glucuronate. UDP-glucose + H2O + 2 NAD+ <=> UDP-glucuronate + 2 NADH + 2 H+ (R00286, EC 1.1.1.22). Catalysed by UDPglucose 6-dehydrogenase: SG35_007915.
D-Glucose 1-phosphate => UDP-glucose. UTP + D-Glucose 1-phosphate <=> Diphosphate + UDP-glucose (R00289, EC 2.7.7.9). Catalysed by UTP--glucose-1-phosphate uridylyltransferase: galU (SG35_007920).
D-Ribulose 5-phosphate <=> D-Xylulose 5-phosphate (R01529, EC 5.1.3.1). Catalysed by ribulose-phosphate 3-epimerase: rpe (SG35_003325).

This pathway is Pentose and glucuronate interconversions - Thalassomonas actiniarum.
KEGG pathway tact00040
Class: Metabolism > Carbohydrate metabolism
